A KEGG organism pathway
Organism: Leifsonia sp. PS1209 (Prokaryotes > Bacteria > Actinomycetota > Leifsonia)
Projected from a reference pathway through KEGG orthologs, so not all of it need apply to this organism.
Only part of this genome's gene assignments is listed here.

## Reaction sequence 1 (genes listed for only part of it)
Step 1: Ammonia => L-Glutamine. ATP + L-Glutamate + Ammonia <=> ADP + Orthophosphate + L-Glutamine (R00253, EC 6.3.1.2). Catalysed by glutamine synthetase: glnA (HF024_11305), glnA (HF024_11320).
Step 2: L-Glutamine => Carbamoyl phosphate. 2 ATP + L-Glutamine + HCO3- + H2O <=> 2 ADP + Orthophosphate + L-Glutamate + Carbamoyl phosphate (R00575, EC 6.3.5.5). Catalysed by carbamoyl-phosphate synthase small subunit: carA (HF024_10775).
Step 3: Carbamoyl phosphate => L-Citrulline. Carbamoyl phosphate + L-Ornithine <=> Orthophosphate + L-Citrulline (R01398, EC 2.1.3.3). Catalysed by ornithine carbamoyltransferase: argF (HF024_05720).
Step 4: L-Citrulline => N-(L-Arginino)succinate. Reaction R01954.
Step 5: N-(L-Arginino)succinate => L-Arginine. N-(L-Arginino)succinate <=> Fumarate + L-Arginine (R01086, EC 4.3.2.1). Catalysed by argininosuccinate lyase: argH (HF024_05730).
Step 6: L-Arginine => CO2 + Ammonia. L-Arginine + 2 H2O <=> L-Ornithine + CO2 + 2 Ammonia (R13308, EC 3.5.3.27). Catalysed by arginine dihydrolase: HF024_01290.

## Reaction sequence 2 (genes listed for only part of it)
Step 1: L-Glutamate => N-Acetyl-L-glutamate. Acetyl-CoA + L-Glutamate <=> CoA + N-Acetyl-L-glutamate (R00259, EC 2.3.1.1). Catalysed by glutamate N-acetyltransferase / amino-acid N-acetyltransferase: argJ (HF024_05705); N-acetylglutamate synthase: HF024_17680.
Step 2: N-Acetyl-L-glutamate => N-Acetyl-L-glutamate 5-phosphate. ATP + N-Acetyl-L-glutamate <=> ADP + N-Acetyl-L-glutamate 5-phosphate (R02649, EC 2.7.2.8). Catalysed by acetylglutamate kinase: argB (HF024_05710).
Step 3: N-Acetyl-L-glutamate 5-phosphate => N-Acetyl-L-glutamate 5-semialdehyde. Reaction R03443.
Step 4: N-Acetyl-L-glutamate 5-semialdehyde => N-Acetylornithine. N-Acetylornithine + 2-Oxoglutarate <=> N-Acetyl-L-glutamate 5-semialdehyde + L-Glutamate (R02283, EC 2.6.1.11). Catalysed by acetylornithine/N-succinyldiaminopimelate aminotransferase: HF024_05715.
Step 5: N-Acetylornithine <=> L-Ornithine. N-Acetylornithine + L-Glutamate <=> L-Ornithine + N-Acetyl-L-glutamate (R02282, EC 2.3.1.35). Catalysed by glutamate N-acetyltransferase / amino-acid N-acetyltransferase: argJ.

## Further reactions
L-Glutamate <=> Ammonia. L-Glutamate + NADP+ + H2O <=> 2-Oxoglutarate + Ammonia + NADPH + H+ (R00248, EC 1.4.1.4). Catalysed by glutamate dehydrogenase (NADP+): gdhA (HF024_10160).
L-Glutamine => Ammonia. L-Glutamine + H2O <=> L-Glutamate + Ammonia (R00256, EC 3.5.1.2, 6.3.5.5). Catalysed by glutaminase: glsA (HF024_17800); carbamoyl-phosphate synthase small subunit: carA; phosphoribosylformylglycinamidine synthase subunit PurQ / glutaminase: purQ (HF024_17425).
2-Oxoglutarate => L-Glutamate. L-Aspartate + 2-Oxoglutarate <=> Oxaloacetate + L-Glutamate (R00355, EC 2.6.1.1). Catalysed by aspartate aminotransferase: HF024_03545.

Name of this pathway: Arginine biosynthesis - Leifsonia sp. PS1209
KEGG pathway leif00220
Class: Metabolism > Amino acid metabolism

## Modules complete in this genome
Ornithine biosynthesis, glutamate => ornithine (M00028)
Ornithine-ammonia cycle (M00978)
